Trehalose biosynthesis in Corynebacterium aurimucosum ATCC 700975

Class: Glycan biosynthesis. Proteins placed by automatic annotation (unreviewed entries).

Member: trehalose-phosphatase (EC 3.1.3.12). Genes: otsB (cauri_2204, C3PJA9)
  alpha,alpha-trehalose 6-phosphate + H2O = alpha,alpha-trehalose + phosphate [RHEA:23420]
